Pyrimidine biosynthesis in Desulfotalea psychrophila LSv54

Genome GCF_000025945.1 (Thermodesulfobacteriota); 9 of 10 orthologous groups present.

- PyrB, Asparta (COG0540; Hte carbamoyltransferase, catalytic subunit): DP_RS00525 (WP_041277435.1, 318 aa)
- AllB, Dihydroorotase (COG0044; EC 3.5.2.3): DP_RS00520 (WP_011187350.1, 421 aa)
  (S)-dihydroorotate + H2O = N-carbamoyl-L-aspartate + H(+)
- PyrD, Dihydroorotate dehydrogenase (COG0167; EC 1.3.5.2): DP_RS03925 (WP_041277601.1, 327 aa), DP_RS15260 (WP_011190256.1, 309 aa)
  (S)-dihydroorotate + a quinone = orotate + a quinol
- PyrE, Orotate phosphoribosyltransferase (COG0461; EC 2.4.2.10): DP_RS14770 (WP_011190157.1, 184 aa)
  orotidine 5'-phosphate + diphosphate = orotate + 5-phospho-alpha-D-ribose 1-diphosphate
- PyrF, Orotidine-5'-phosphate decarboxylase (COG0284; EC 4.1.1.23): DP_RS03635 (WP_011187967.1, 236 aa)
  orotidine 5'-phosphate + H(+) = UMP + CO2
- Adk, Adenylate kinase (COG0563; EC 2.7.4.3): DP_RS08830 (WP_011188974.1, 226 aa)
  AMP + ATP = 2 ADP
- PyrH, Uridylate kinase (COG0528; EC 2.7.4.22): DP_RS00735 (WP_011187390.1, 276 aa), DP_RS05820 (WP_228130172.1, 237 aa)
  UMP + ATP = UDP + ADP
- Ndk, Nucleoside diphosphate kinase (COG0105; EC 2.7.4.6): DP_RS09970 (WP_011189189.1, 137 aa)
  (1) a ribonucleoside 5'-diphosphate + ATP = a ribonucleoside 5'-triphosphate + ADP. (2) a 2'-deoxyribonucleoside 5'-diphosphate + ATP = a 2'-deoxyribonucleoside 5'-triphosphate + ADP
- PyrG, CTP synthase (UTP-ammonia lyase) (COG0504; EC 6.3.4.2): DP_RS03910 (WP_011188011.1, 551 aa)
  UTP + L-glutamine + ATP + H2O = CTP + L-glutamate + ADP + phosphate + 2 H(+)
Not found in this genome: PyrC (COG0418)
